AGORA2 Lactobacillus salivarius ERR2221215: Citric acid cycle
Organism: Lactobacillus salivarius ERR2221215
8 reactions and 6 genes.
Reactions are grouped by the subsystem they have in other AGORA2 strains.

- ATP + Oxaloacetate ⇌ ADP + CO2 + Phosphoenolpyruvate in the cytoplasm. phosphoenolpyruvate carboxykinase (EC 4.1.1.49), encoded by ERR2221215.contigs.RAST.CDS.279. MetaNetX MNXR4383.
- Fumarate + Menaquinol 8 → Menaquinone 8 + Succinate in the cytoplasm. fumarate reductase (EC 1.3.99.1), encoded by unknown gene and (ERR2221215.contigs.RAST.CDS.182 or ERR2221215.contigs.RAST.CDS.557 or ERR2221215.contigs.RAST.CDS.1403) and unknown genes. MetaNetX MNXR26704.
- FAD + Succinate ⇌ FADH2 + Fumarate in the cytoplasm. succinate dehydrogenase (EC 1.3.5.2), encoded by ERR2221215.contigs.RAST.CDS.1403 or ERR2221215.contigs.RAST.CDS.182 or ERR2221215.contigs.RAST.CDS.557. MetaNetX MNXR82874.
- 2-Demethylmenaquinol 8 + Fumarate → 2-Demethylmenaquinone 8 + Succinate in the cytoplasm. fumarate reductase (EC 1.3.99.1), encoded by (ERR2221215.contigs.RAST.CDS.557 or ERR2221215.contigs.RAST.CDS.182 or ERR2221215.contigs.RAST.CDS.1403) and unknown genes. MetaNetX MNXR69006.
- Ubiquinone-8 + Succinate → Fumarate + Ubiquinol-8 in the cytoplasm. succinate dehydrogenase (irreversible) (EC 1.3.5.2), encoded by unknown genes and (ERR2221215.contigs.RAST.CDS.1403 or ERR2221215.contigs.RAST.CDS.557 or ERR2221215.contigs.RAST.CDS.182) and unknown genes. MetaNetX MNXR69008.
- Fumarate + Ubiquinol-8 → Ubiquinone-8 + Succinate in the cytoplasm. fumarate reductase (EC 1.3.99.1), no gene assigned.
- Fumarate + H2O ⇌ L-malate in the cytoplasm. Fumarase (EC 4.2.1.2), encoded by ERR2221215.contigs.RAST.CDS.181. Rhea 12463; KEGG R01082; MetaNetX MNXR99705.
- L-malate + NAD+ → CO2 + NADH + Pyruvate in the cytoplasm. malic enzyme (NAD) (EC 1.1.1.38), encoded by ERR2221215.contigs.RAST.CDS.874. MetaNetX MNXR3470.

Genes: ERR2221215.contigs.RAST.CDS.182, ERR2221215.contigs.RAST.CDS.557, ERR2221215.contigs.RAST.CDS.1403, ERR2221215.contigs.RAST.CDS.181, ERR2221215.contigs.RAST.CDS.874, ERR2221215.contigs.RAST.CDS.279